Organism: Eragrostis curvula
Source: MapMan bin assignment (PLAZA 5.0)

Genes assigned to this bin (4):
EJB05_30057, EJB05_30169, EJB05_34183, EJB05_53214

MapMan bin: Protein homeostasis > ubiquitin-proteasome system > ubiquitin-fold protein conjugation > SUMO conjugation (sumoylation) > SUMO E3 ligase activities > E3 ligase (SIZ1)
Identifier: 19.2.2.2.4.1
Parent bin: Protein homeostasis > ubiquitin-proteasome system > ubiquitin-fold protein conjugation > SUMO conjugation (sumoylation) > SUMO E3 ligase activities
